One subsystem of EMBL GEMs Haemophilus felis CCUG 31170, a genome-scale metabolic model of Haemophilus felis CCUG 31170: 15 reactions and 13 genes.
The model file names no subsystems; reactions are grouped by the subsystem or pathway that their identifiers have in BiGG, VMH, KEGG or MetaCyc, so a group may be only a fragment of its pathway.

- H+ + 2 Pyruvate => (S)-2-Acetolactate + CO2 in the cytosol. Acetolactate synthase (EC 2.2.1.6), encoded by (WP_078239124.1 and WP_078239125.1) or (WP_078239781.1 and WP_078239782.1).
- (R)-2,3-Dihydroxy-3-methylbutanoate + NADP+ <=> (S)-2-Acetolactate + H+ + NADPH in the cytosol. Ketol-acid reductoisomerase (2,3-dihydroxy-3-methylbutanoate) (EC 1.1.1.86), encoded by WP_078240076.1.
- (R)-2,3-Dihydroxy-3-methylbutanoate => 3-Methyl-2-oxobutanoate + H2O in the cytosol. Dihydroxy-acid dehydratase (2,3-dihydroxy-3-methylbutanoate) (EC 4.2.1.9), encoded by WP_078239783.1.
- 3-Methyl-2-oxobutanoate + Acetyl-CoA + H2O => 3-Carboxy-3-hydroxy-4-methylpentanoate + CoA + H+ in the cytosol. 2-isopropylmalate synthase (EC 2.3.3.13), encoded by WP_078239541.1.
- 2-Isopropylmaleate + H2O <=> 3-Carboxy-3-hydroxy-4-methylpentanoate in the cytosol. 2-isopropylmalate hydratase (EC 4.2.1.33), encoded by WP_078239538.1 and WP_078239539.1.
- 2-Oxoglutarate + L-Valine <=> 3-Methyl-2-oxobutanoate + L-Glutamate in the cytosol. Valine transaminase (EC 2.6.1.6), encoded by WP_078239603.1.
- 2-Oxoglutarate + L-Isoleucine <=> (S)-3-Methyl-2-oxopentanoate + L-Glutamate in the cytosol. Isoleucine transaminase (EC 2.6.1.42), encoded by WP_078239603.1.
- 2-Oxoglutarate + L-Leucine <=> 4-Methyl-2-oxopentanoate + L-Glutamate in the cytosol. Leucine transaminase (EC 2.6.1.67), encoded by WP_078239603.1.
- 3-Carboxy-2-hydroxy-4-methylpentanoate + NAD+ => 3-Carboxy-4-methyl-2-oxopentanoate + H+ + NADH in the cytosol. 3-isopropylmalate dehydrogenase (EC 1.1.1.85), encoded by WP_078239540.1.
- 3-Carboxy-4-methyl-2-oxopentanoate + H+ => 4-Methyl-2-oxopentanoate + CO2 in the cytosol. 2-Oxo-4-methyl-3-carboxypentanoate decarboxylation (EC 1.1.1.85), encoded by WP_078239540.1 (can also be spontaneous).
- 3-Carboxy-2-hydroxy-4-methylpentanoate <=> 2-Isopropylmaleate + H2O in the cytosol. 3-isopropylmalate dehydratase (EC 4.2.1.33), encoded by WP_078239538.1 and WP_078239539.1.
- L-Threonine => 2-Oxobutanoate + Ammonium in the cytosol. L-threonine deaminase (EC 4.3.1.19), encoded by WP_078238805.1 or WP_078239784.1.
- 2-Oxobutanoate + H+ + Pyruvate => (S)-2-Aceto-2-hydroxybutanoate + CO2 in the cytosol. 2-aceto-2-hydroxybutanoate synthase (EC 2.2.1.6), encoded by (WP_078239124.1 and WP_078239125.1) or (WP_078239781.1 and WP_078239782.1).
- (S)-2-Aceto-2-hydroxybutanoate + H+ + NADPH <=> (R)-2,3-Dihydroxy-3-methylpentanoate + NADP+ in the cytosol. Ketol-acid reductoisomerase (2-Acetolactate) (EC 1.1.1.86), encoded by WP_078240076.1.
- (R)-2,3-Dihydroxy-3-methylpentanoate => (S)-3-Methyl-2-oxopentanoate + H2O in the cytosol. Dihydroxy-acid dehydratase (2,3-dihydroxy-3-methylpentanoate) (EC 4.2.1.9), encoded by WP_078239783.1.

Genes: WP_078239124.1, WP_078239125.1, WP_078239781.1, WP_078239782.1, WP_078239783.1, WP_078239603.1, WP_078239540.1, WP_078239538.1, WP_078239539.1, WP_078239541.1, WP_078240076.1, WP_078238805.1, WP_078239784.1

Subsystem: Valine, leucine, and isoleucine metabolism